Organism: Solanum lycopersicum
Source: MapMan bin assignment (MapMan store resource 539)

Genes assigned to this bin (2):
- LOC101247066 (Golgi SNAP receptor complex member 1-2)
- Solyc06g065740

MapMan bin: Vesicle trafficking > multi-pathway trafficking regulation > target membrane fusion > SNARE membrane fusion complexes > Qb-type SNARE components > GOS-group component
Identifier: 22.5.3.1.2.3
Parent bin: Vesicle trafficking > multi-pathway trafficking regulation > target membrane fusion > SNARE membrane fusion complexes > Qb-type SNARE components
